Pathway: Toluene degradation - Pseudomonas wenzhouensis
KEGG pathway pwz00623
Organism: Pseudomonas wenzhouensis (Prokaryotes > Bacteria > other Gammaproteobacteria > Pseudomonas)
Derived from the reference map by orthology, which does not show that the pathway is active here.
Class: Metabolism > Xenobiotics biodegradation and metabolism

## Reactions
- 4-Methylcatechol => 3-Methyl-cis,cis-hexadienedioate. 4-Methylcatechol + Oxygen <=> 3-Methyl-cis,cis-hexadienedioate (R05299, EC 1.13.11.1). Catalysed by catechol 1,2-dioxygenase: catA (J7655_17865).
- 3-Methyl-cis,cis-hexadienedioate => 4-Methylmuconolactone. 4-Methylmuconolactone <=> 3-Methyl-cis,cis-hexadienedioate (R05300, EC 5.5.1.1). Catalysed by muconate cycloisomerase: J7655_17875.
- 3-Methyl-cis,cis-hexadienedioate <=> 3-Methylmuconolactone (R09229, EC 5.5.1.1). Catalysed by muconate cycloisomerase: J7655_17875.
